Phenylalanine metabolism - Klebsiella terrigena
KEGG pathway rtg00360
Organism: Klebsiella terrigena (Prokaryotes > Bacteria > Enterobacteria > Klebsiella)
Derived from the reference map by orthology, which does not show that the pathway is active here.
Class: Metabolism > Amino acid metabolism

[Phenylacetate degradation, phenylaxetate => acetyl-CoA/succinyl-CoA (module M00878, partly present)]
1) Phenylacetic acid => Phenylacetyl-CoA. ATP + Phenylacetic acid + CoA <=> AMP + Diphosphate + Phenylacetyl-CoA (R02539, EC 6.2.1.30). Catalysed by phenylacetate-CoA ligase: paaK (NCTC13098_04012).
2) Phenylacetyl-CoA => 2-(1,2-Epoxy-1,2-dihydrophenyl)acetyl-CoA. Phenylacetyl-CoA + Oxygen + NADPH + H+ <=> 2-(1,2-Epoxy-1,2-dihydrophenyl)acetyl-CoA + H2O + NADP+ (R09838, EC 1.14.13.149). Catalysed by ring-1,2-phenylacetyl-CoA epoxidase subunit PaaA: paaA (NCTC13098_04027); ring-1,2-phenylacetyl-CoA epoxidase subunit PaaB: NCTC13098_04026; ring-1,2-phenylacetyl-CoA epoxidase subunit PaaD: NCTC13098_04023.
3) 2-(1,2-Epoxy-1,2-dihydrophenyl)acetyl-CoA <=> 2-Oxepin-2(3H)-ylideneacetyl-CoA (R09837, EC 5.3.3.18). Catalysed by 2-(1,2-epoxy-1,2-dihydrophenyl)acetyl-CoA isomerase: NCTC13098_04018.
4) 2-Oxepin-2(3H)-ylideneacetyl-CoA => 3-Oxo-5,6-dehydrosuberyl-CoA semialdehyde. 2-Oxepin-2(3H)-ylideneacetyl-CoA + H2O <=> 3-Oxo-5,6-dehydrosuberyl-CoA semialdehyde (R09836, EC 3.3.2.12). Catalysed by oxepin-CoA hydrolase / 3-oxo-5,6-dehydrosuberyl-CoA semialdehyde dehydrogenase: boxD (NCTC13098_04028).
5) 3-Oxo-5,6-dehydrosuberyl-CoA semialdehyde => 3-Oxo-5,6-dehydrosuberyl-CoA. 3-Oxo-5,6-dehydrosuberyl-CoA semialdehyde + NADP+ + H2O <=> 3-Oxo-5,6-dehydrosuberyl-CoA + NADPH + H+ (R09820, EC 1.2.1.91). Catalysed by oxepin-CoA hydrolase / 3-oxo-5,6-dehydrosuberyl-CoA semialdehyde dehydrogenase: boxD.
6) 3-Oxo-5,6-dehydrosuberyl-CoA => 5-Carboxy-2-pentenoyl-CoA. 3-Oxo-5,6-dehydrosuberyl-CoA + CoA <=> 5-Carboxy-2-pentenoyl-CoA + Acetyl-CoA (R09839, EC 2.3.1.223). Catalysed by 2-(1,2-epoxy-1,2-dihydrophenyl)acetyl-CoA isomerase: NCTC13098_04018.
7) 5-Carboxy-2-pentenoyl-CoA => (3S)-3-Hydroxyadipyl-CoA. 5-Carboxy-2-pentenoyl-CoA + H2O <=> (3S)-3-Hydroxyadipyl-CoA (R06942, EC 4.2.1.17). Catalysed by enoyl-CoA hydratase: echA8 (NCTC13098_04019).
8) (3S)-3-Hydroxyadipyl-CoA => 3-Oxoadipyl-CoA. (3S)-3-Hydroxyadipyl-CoA + NAD+ <=> 3-Oxoadipyl-CoA + NADH + H+ (R06941, EC 1.1.1.157). Catalysed by 3-hydroxybutyryl-CoA dehydrogenase: paaH (NCTC13098_04017).
9) 3-Oxoadipyl-CoA => Succinyl-CoA. Reaction R00829. No gene is listed for this step.

[Further reactions]
trans-Cinnamate => cis-3-(3-Carboxyethenyl)-3,5-cyclohexadiene-1,2-diol. trans-Cinnamate + Oxygen + NADH + H+ <=> cis-3-(3-Carboxyethenyl)-3,5-cyclohexadiene-1,2-diol + NAD+ (R06783, EC 1.14.12.19). Catalysed by 3-phenylpropionate/trans-cinnamate dioxygenase ferredoxin reductase component: andAa (NCTC13098_01028).
trans-2,3-Dihydroxycinnamate => 2-Hydroxy-6-ketononatrienedioate. trans-2,3-Dihydroxycinnamate + Oxygen <=> 2-Hydroxy-6-ketononatrienedioate (R06788, EC 1.13.11.16). Catalysed by 2,3-dihydroxyphenylpropionate 1,2-dioxygenase: mhpB_2 (NCTC13098_00845).
3-(2,3-Dihydroxyphenyl)propanoate => 2-Hydroxy-6-oxonona-2,4-diene-1,9-dioate. 3-(2,3-Dihydroxyphenyl)propanoate + Oxygen <=> 2-Hydroxy-6-oxonona-2,4-diene-1,9-dioate (R04376, EC 1.13.11.16). Catalysed by 2,3-dihydroxyphenylpropionate 1,2-dioxygenase: mhpB_2.
Phenylpropanoate => cis-3-(Carboxy-ethyl)-3,5-cyclo-hexadiene-1,2-diol. Phenylpropanoate + Oxygen + NADH + H+ <=> cis-3-(Carboxy-ethyl)-3,5-cyclo-hexadiene-1,2-diol + NAD+ (R06782, EC 1.14.12.19). Catalysed by 3-phenylpropionate/trans-cinnamate dioxygenase ferredoxin reductase component: andAa.
Phenylacetyl-CoA => Phenylacetic acid. Phenylacetyl-CoA + H2O <=> Phenylacetic acid + CoA (R09840, EC 3.1.2.-). Catalysed by acyl-CoA thioesterase: paaI (NCTC13098_04016).
Phenyllactate <=> Phenylpyruvate. Phenyllactate + NAD+ <=> Phenylpyruvate + NADH + H+ (R01370, EC 1.1.1.237). Catalysed by hydroxycarboxylate dehydrogenase B: ybiC_1 (NCTC13098_02582), ybiC_2 (NCTC13098_03134).
Phenylpyruvate <=> L-Phenylalanine. L-Phenylalanine + 2-Oxoglutarate <=> Phenylpyruvate + L-Glutamate (R00694, EC 2.6.1.1, 2.6.1.57, 2.6.1.9). Catalysed by aspartate aminotransferase: NCTC13098_04882; aspartate aminotransferase: aspC_2 (NCTC13098_05020); histidinol-phosphate aminotransferase: hisC (NCTC13098_02356); aromatic-amino-acid transaminase: tyrB (NCTC13098_06844).
D-Phenylalanine => Phenylpyruvate. D-Phenylalanine + H2O + Quinone <=> Phenylpyruvate + Ammonia + Hydroquinone (R01374, EC 1.4.5.1). Catalysed by D-amino-acid dehydrogenase: soxB_1 (NCTC13098_02830), soxB_2 (NCTC13098_03061).
Phenylacetaldehyde <=> Phenylacetic acid. Phenylacetaldehyde + NAD+ + H2O <=> Phenylacetic acid + NADH + H+ (R02536, EC 1.2.1.39). Catalysed by phenylacetaldehyde dehydrogenase: feaB_2 (NCTC13098_04043).
2-Phenylacetamide => Phenylacetic acid. 2-Phenylacetamide + H2O <=> Phenylacetic acid + Ammonia (R02540, EC 3.5.1.4). Catalysed by amidase: NCTC13098_02419, mdlY (NCTC13098_05481).
L-Phenylalanine => N-Acetyl-L-phenylalanine. Acetyl-CoA + L-Phenylalanine <=> CoA + N-Acetyl-L-phenylalanine (R00693, EC 2.3.1.53). Catalysed by L-phenylalanine/L-methionine N-acetyltransferase: NCTC13098_00392.
Phenethylamine <=> Phenylacetaldehyde. Phenethylamine + Oxygen + H2O <=> Phenylacetaldehyde + Ammonia + Hydrogen peroxide (R02613, EC 1.4.3.21). Catalysed by primary-amine oxidase: maoA (NCTC13098_04029).
Phenyllactate <=> Phenylpyruvate. Phenyllactate + NADP+ <=> Phenylpyruvate + NADPH + H+ (R01371, EC 1.1.1.237). Catalysed by hydroxycarboxylate dehydrogenase B: ybiC_1, ybiC_2.

[Compounds on the reference map, across all species]
Pyruvate; Acetyl-CoA; Succinate; L-Phenylalanine; L-Tyrosine; Acetaldehyde; Succinyl-CoA; Fumarate; Phenylpyruvate; trans-Cinnamate; Benzoyl-CoA; Phenylacetyl-CoA; 2-Hydroxy-2,4-pentadienoate; Phenylacetaldehyde; 4-Hydroxyphenylacetate; 3-(2-Hydroxyphenyl)propanoate; trans-2-Hydroxycinnamate; alpha-Oxo-benzeneacetic acid; 3-Oxoadipyl-CoA; D-Phenylalanine; 2-Phenylacetamide; 2-Hydroxy-3-phenylpropenoate; N-Acetyl-L-phenylalanine; 4-Hydroxy-2-oxopentanoate; 3-(2,3-Dihydroxyphenyl)propanoate; Phenylacetylglutamine; 2-Hydroxy-6-oxonona-2,4-diene-1,9-dioate; Phenethylamine; 3-Hydroxyphenylacetate; Phenylacetylglycine; Phenyllactate; Phenylpropanoate; 2-Hydroxyphenylacetate; Phenylethyl alcohol; 2,6-Dihydroxyphenylacetate; Phenylacetic acid; 3-(3-Hydroxyphenyl)propanoic acid; cis-3-(Carboxy-ethyl)-3,5-cyclo-hexadiene-1,2-diol; trans-3-Hydroxycinnamate; cis-3-(3-Carboxyethenyl)-3,5-cyclohexadiene-1,2-diol; trans-2,3-Dihydroxycinnamate; 2-Hydroxy-6-ketononatrienedioate; 5-Carboxy-2-pentenoyl-CoA; (3S)-3-Hydroxyadipyl-CoA; Phenylglyoxylyl-CoA; 3-Oxo-5,6-dehydrosuberyl-CoA; 3-Oxo-5,6-dehydrosuberyl-CoA semialdehyde; 2-Oxepin-2(3H)-ylideneacetyl-CoA; 2-(1,2-Epoxy-1,2-dihydrophenyl)acetyl-CoA

[Related pathways]
Glycolysis / Gluconeogenesis; Citrate cycle (TCA cycle); Tyrosine metabolism; Benzoate degradation; Phenylalanine, tyrosine and tryptophan biosynthesis; Styrene degradation
